Gluconeogenesis in Herminiimonas arsenicoxydans

Genome GCA_000026125.1 (Betaproteobacteria); 3 of 6 orthologous groups present.

- PpsA, Phosphoenolpyruvate synthase/pyruvate phosphate dikinase (COG0574; EC 2.7.9.1;EC 2.7.9.2): HEAR1352 (CAL61525.1, 812 aa)
- Fbp, Fructose-1,6-bisphosphatase (COG0158; EC 3.1.3.11): HEAR0572 (CAL60777.1, 334 aa)
- SuhB, Archaeal fructose-1,6-bisphosphatase (COG0483; EC 3.1.3.11): HEAR2165 (CAL62302.1, 261 aa)
Not found in this genome: PckA (COG1866), PckG (COG1274), FbpC (COG3855)
